AGORA2 Lactobacillus brevis KB290: Nucleotide sugar metabolism
Organism: Lactobacillus brevis KB290
5 reactions and 12 genes.
Reactions are grouped by the subsystem they have in other AGORA2 strains.

reaction | equation | compartment | EC | gene rule | PMID
CDP-3,6-dideoxy-D-glucose 2-epimerase | CDP-3,6-dideoxy-D-glucose ⇌ CDP-3,6-dideoxy-D-mannose | cytoplasm | - | LVISKB_RS07530 or WP_015473954.1 | -
Glucose-1-Phosphate Thymidylyltransferase | dTTP + D-Glucose 1-phosphate + H+ → dTDP-glucose(2-) + Diphosphate | cytoplasm | 2.7.7.24 | LVISKB_RS07880 or WP_041815433.1 | -
DTDPglucose 4, 6-Dehydratase | dTDP-glucose(2-) → dTDP-4-dehydro-6-deoxy-alpha-D-glucose(2-) + H2O | cytoplasm | 4.2.1.46 | LVISKB_RS07855 or LVISKB_RS07870 or WP_015473997.1 or WP_015474000.1 | -
ADP:D-ribose-5-phosphate adenylyltransferase | ADP + H+ + alpha-D-Ribose 5-phosphate ⇌ ADPribose + phosphate | cytoplasm | - | LVISKB_RS07485 or tagD [WP_011668269.1] | -
ATP:D-ribose-5-phosphate 1-phosphotransferase | ATP + alpha-D-Ribose 5-phosphate ⇌ ADP + H+ + D-Ribose 1,5-bisphosphate | cytoplasm | - | LVISKB_RS03810 or DQN51_RS03915 [WP_011668160.1] | -